L-phenylalanine biosynthesis in Muribaculum intestinale

Class: Amino-acid biosynthesis. Proteins placed by automatic annotation (unreviewed entries).

Sub-pathway: phenylpyruvate from prephenate
Step 1 of 1: prephenate dehydratase (EC 4.2.1.51). Genes: A4V02_01830 (A0A1B1S722)
  prephenate + H(+) = 3-phenylpyruvate + CO2 + H2O [RHEA:21648]
